A KEGG organism pathway
Organism: Klebsiella aerogenes KCTC 2190 (Prokaryotes > Bacteria > Enterobacteria > Klebsiella)
Derived from the reference map by orthology, which does not show that the pathway is active here.

[Reaction sequence 1]
1. D-Glyceraldehyde 3-phosphate + Pyruvate <=> 1-Deoxy-D-xylulose 5-phosphate. Pyruvate + D-Glyceraldehyde 3-phosphate <=> 1-Deoxy-D-xylulose 5-phosphate + CO2 (R05636, EC 2.2.1.7). Catalysed by 1-deoxy-D-xylulose-5-phosphate synthase: EAE_12570.
2. 1-Deoxy-D-xylulose 5-phosphate => 2-C-Methyl-D-erythritol 4-phosphate. 2-C-Methyl-D-erythritol 4-phosphate + NADP+ <=> 1-Deoxy-D-xylulose 5-phosphate + NADPH + H+ (R05688, EC 1.1.1.267). Catalysed by 1-deoxy-D-xylulose-5-phosphate reductoisomerase: EAE_11660.
3. 2-C-Methyl-D-erythritol 4-phosphate => 4-(Cytidine 5'-diphospho)-2-C-methyl-D-erythritol. 2-C-Methyl-D-erythritol 4-phosphate + CTP <=> 4-(Cytidine 5'-diphospho)-2-C-methyl-D-erythritol + Diphosphate (R05633, EC 2.7.7.60). Catalysed by 2-C-methyl-D-erythritol 4-phosphate cytidylyltransferase: ispD (EAE_01875).
4. 4-(Cytidine 5'-diphospho)-2-C-methyl-D-erythritol => 2-Phospho-4-(cytidine 5'-diphospho)-2-C-methyl-D-erythritol. 4-(Cytidine 5'-diphospho)-2-C-methyl-D-erythritol + ATP <=> 2-Phospho-4-(cytidine 5'-diphospho)-2-C-methyl-D-erythritol + ADP (R05634, EC 2.7.1.148). Catalysed by 4-diphosphocytidyl-2-C-methyl-D-erythritol kinase: ipk (EAE_16715).
5. 2-Phospho-4-(cytidine 5'-diphospho)-2-C-methyl-D-erythritol => 2-C-Methyl-D-erythritol 2,4-cyclodiphosphate. 2-Phospho-4-(cytidine 5'-diphospho)-2-C-methyl-D-erythritol <=> 2-C-Methyl-D-erythritol 2,4-cyclodiphosphate + CMP (R05637, EC 4.6.1.12). Catalysed by 2-C-methyl-D-erythritol 2,4-cyclodiphosphate synthase: ispF (EAE_01870).
6. 2-C-Methyl-D-erythritol 2,4-cyclodiphosphate => 1-Hydroxy-2-methyl-2-butenyl 4-diphosphate. 2-C-Methyl-D-erythritol 2,4-cyclodiphosphate + 2 Reduced ferredoxin <=> 1-Hydroxy-2-methyl-2-butenyl 4-diphosphate + H2O + 2 Oxidized ferredoxin (R08689, EC 1.17.7.1). Catalysed by (E)-4-hydroxy-3-methylbut-2-enyl-diphosphate synthase: ispG (EAE_00710). Alternatively: 1-Hydroxy-2-methyl-2-butenyl 4-diphosphate + H2O + Oxidized flavodoxin <=> 2-C-Methyl-D-erythritol 2,4-cyclodiphosphate + Reduced flavodoxin (R10859, EC 1.17.7.3). Catalysed by (E)-4-hydroxy-3-methylbut-2-enyl-diphosphate synthase: ispG.
7. 1-Hydroxy-2-methyl-2-butenyl 4-diphosphate => Isopentenyl diphosphate. 1-Hydroxy-2-methyl-2-butenyl 4-diphosphate + 2 Reduced ferredoxin + 2 H+ <=> Isopentenyl diphosphate + 2 Oxidized ferredoxin + H2O (R05884, EC 1.17.7.4). Catalysed by 4-hydroxy-3-methylbut-2-en-1-yl diphosphate reductase: ispH (EAE_10860).
8. Isopentenyl diphosphate <=> Dimethylallyl diphosphate (R01123, EC 5.3.3.2). Catalysed by isopentenyl-diphosphate Delta-isomerase: EAE_02790.

[Reaction sequence 2 (genes listed for only part of it)]
1. Dimethylallyl diphosphate + Isopentenyl diphosphate => Geranyl diphosphate. Dimethylallyl diphosphate + Isopentenyl diphosphate <=> Diphosphate + Geranyl diphosphate (R01658, EC 2.5.1.1). Catalysed by farnesyl diphosphate synthase: EAE_12575.
2. Geranyl diphosphate + Isopentenyl diphosphate => trans,trans-Farnesyl diphosphate. Geranyl diphosphate + Isopentenyl diphosphate <=> Diphosphate + trans,trans-Farnesyl diphosphate (R02003, EC 2.5.1.10). Catalysed by farnesyl diphosphate synthase: EAE_12575.
3. trans,trans-Farnesyl diphosphate + Isopentenyl diphosphate => Geranylgeranyl diphosphate. Reaction R02061. No gene is listed for this step.

[Further reactions]
* Acetyl-CoA <=> Acetoacetyl-CoA. 2 Acetyl-CoA <=> CoA + Acetoacetyl-CoA (R00238, EC 2.3.1.9). Catalysed by acetyl-CoA C-acetyltransferase: EAE_02245, EAE_17525.
* trans-Anhydromevalonate 5-phosphate => Isopentenyl phosphate. trans-Anhydromevalonate 5-phosphate <=> Isopentenyl phosphate + CO2 (R12895, EC 4.1.1.126). Catalysed by flavin prenyltransferase: EAE_01825, EAE_24555.
* 1-Hydroxy-2-methyl-2-butenyl 4-diphosphate => Dimethylallyl diphosphate. Dimethylallyl diphosphate + 2 Oxidized ferredoxin + H2O <=> 1-Hydroxy-2-methyl-2-butenyl 4-diphosphate + 2 Reduced ferredoxin + 2 H+ (R08210, EC 1.17.7.4). Catalysed by 4-hydroxy-3-methylbut-2-en-1-yl diphosphate reductase: ispH.
* trans,trans-Farnesyl diphosphate => di-trans,poly-cis-Undecaprenyl diphosphate. trans,trans-Farnesyl diphosphate + 8 Isopentenyl diphosphate <=> di-trans,poly-cis-Undecaprenyl diphosphate + 8 Diphosphate (R06447, EC 2.5.1.31). Catalysed by undecaprenyl diphosphate synthase: EAE_11665.
* trans,trans-Farnesyl diphosphate => all-trans-Octaprenyl diphosphate. trans,trans-Farnesyl diphosphate + 5 Isopentenyl diphosphate <=> all-trans-Octaprenyl diphosphate + 5 Diphosphate (R09248, EC 2.5.1.90). Catalysed by octaprenyl-diphosphate synthase: EAE_04370.

The pathway described above: Terpenoid backbone biosynthesis - Klebsiella aerogenes KCTC 2190
KEGG pathway eae00900
Class: Metabolism > Metabolism of terpenoids and polyketides

[Modules complete in this genome]
* C10-C20 isoprenoid biosynthesis, bacteria (M00364)
* C5 isoprenoid biosynthesis, non-mevalonate pathway (M00096)
